Glutathione metabolism in Amazona collaria

Class: Sulfur metabolism. Proteins placed by automatic annotation (unreviewed entries).

Member: gamma-glutamyltransferase (EC 2.3.2.2); glutathione gamma-glutamate hydrolase (EC 3.4.19.13). Genes: ENSACOG00000004900.1 (A0A8B9FAQ8)
  an N-terminal (5-L-glutamyl)-[peptide] + an alpha-amino acid = 5-L-glutamyl amino acid + an N-terminal L-alpha-aminoacyl-[peptide] [RHEA:23904]
  glutathione + H2O = L-cysteinylglycine + L-glutamate [RHEA:28807]
  an S-substituted glutathione + H2O = an S-substituted L-cysteinylglycine + L-glutamate [RHEA:59468]
Member: glutathione gamma-glutamate hydrolase (EC 3.4.19.13); gamma-glutamyltransferase (EC 2.3.2.2). Genes: ENSACOG00000016360.1 (A0A8B9GF99)
  glutathione + H2O = L-cysteinylglycine + L-glutamate [RHEA:28807]
  an S-substituted glutathione + H2O = an S-substituted L-cysteinylglycine + L-glutamate [RHEA:59468]
  an N-terminal (5-L-glutamyl)-[peptide] + an alpha-amino acid = 5-L-glutamyl amino acid + an N-terminal L-alpha-aminoacyl-[peptide] [RHEA:23904]
